One subsystem of Path2Models BMID000000142265, a genome-scale metabolic model of Clostridium cf. saccharolyticum K10: 22 reactions and 10 genes.
The model assigns no subsystems; reactions are grouped by the KEGG pathway of their KEGG reaction, so a group may be only a fragment of its pathway. Arrows are two-way because the pipeline did not curate directions.

1. R03898, EC 4.2.1.35
   H2O + citraconate(2-) <-> D-erythro-3-methylmalate(2-)  (intracellular)
   Genes: CLS_19590 or CLS_19600

2. (2R,3S)-3-methylmalate:NAD+ oxidoreductase, EC 1.1.1.85, 1.1.1.n5
   NADH(2-) + CO(2) + 2-oxobutanoate <-> D-erythro-3-methylmalate(2-) + NAD(+)  (intracellular)
   Genes: CLS_14060

3. 3-Isopropylmalate:NAD+ oxidoreductase, EC 1.1.1.85
   H(+) + NADH(2-) + (2S)-2-isopropyl-3-oxosuccinate(2-) <-> NAD(+) + (2R,3S)-3-isopropylmalate(2-)  (intracellular)
   Genes: CLS_14060

4. 3-Isopropylmalate hydro-lyase, EC 4.2.1.33
   (2R,3S)-3-isopropylmalate(2-) <-> 2-isopropylmaleate(2-) + H2O  (intracellular)
   Genes: CLS_19590 or CLS_19600

5. 2-Isopropylmalate hydro-lyase, EC 4.2.1.33
   (2S)-2-isopropylmalate(2-) <-> 2-isopropylmaleate(2-) + H2O  (intracellular)
   Genes: CLS_19590 or CLS_19600

6. L-leucine:NAD+ oxidoreductase (deaminating), EC 1.4.1.9
   H(+) + NADH(2-) + NH4(+) + 4-methyl-2-oxopentanoate <-> L-leucine zwitterion + H2O + NAD(+)  (intracellular)
   Genes: CLS_28610

7. L-Leucine:2-oxoglutarate aminotransferase, EC 2.6.1.42, 2.6.1.6, 2.6.1.67
   4-methyl-2-oxopentanoate + L-glutamate <-> L-leucine zwitterion + 2-oxoglutarate  (intracellular)
   Genes: CLS_28610

8. L-Valine:2-oxoglutarate aminotransferase, EC 2.6.1.42, 2.6.1.6
   3-methyl-2-oxobutanoate + L-glutamate <-> L-valine zwitterion + 2-oxoglutarate  (intracellular)
   Genes: CLS_28610

9. L-Isoleucine:2-oxoglutarate aminotransferase, EC 2.6.1.42, 2.6.1.67
   2-oxoglutarate + L-isoleucine zwitterion <-> (S)-3-methyl-2-oxovalerate + L-glutamate  (intracellular)
   Genes: CLS_28610

10. L-Isoleucine:NAD+ oxidoreductase(deaminating), EC 1.4.1.9
   H2O + L-isoleucine zwitterion + NAD(+) <-> H(+) + NADH(2-) + NH4(+) + (S)-3-methyl-2-oxovalerate  (intracellular)
   Genes: CLS_28610

11. L-Valine:NAD+ oxidoreductase(deaminating), EC 1.4.1.23, 1.4.1.9
   H(+) + NADH(2-) + NH4(+) + 3-methyl-2-oxobutanoate <-> L-valine zwitterion + H2O + NAD(+)  (intracellular)
   Genes: CLS_28610

12. L-Valine:pyruvate aminotransferase, EC 2.6.1.66
   3-methyl-2-oxobutanoate + L-alanine zwitterion <-> L-valine zwitterion + pyruvate  (intracellular)
   Genes: CLS_28610

13. pyruvate:2-oxobutanoate acetaldehydetransferase (decarboxylating), EC 2.2.1.6, 4.1.3.18
   H(+) + 2-oxobutanoate + pyruvate <-> (S)-2-hydroxy-2-ethyl-3-oxobutanoate + CO(2)  (intracellular)
   Genes: CLS_02720 or CLS_14090 or CLS_19560

14. (S)-2-Aceto-2-hydroxybutanoate:NADP+ oxidoreductase (isomerizing), EC 1.1.1.86, 5.4.99.3
   (S)-2-hydroxy-2-ethyl-3-oxobutanoate <-> (R)-3-hydroxy-3-methyl-2-oxopentanoate  (intracellular)
   Genes: CLS_19570

15. (R)-2,3-Dihydroxy-3-methylpentanoate:NADP+ oxidoreductase (isomerizing), EC 1.1.1.86
   H(+) + (R)-3-hydroxy-3-methyl-2-oxopentanoate + NADPH <-> (2R,3R)-2,3-dihydroxy-3-methylpentanoate + NADP(+)  (intracellular)
   Genes: CLS_19570

16. (R)-2,3-Dihydroxy-3-methylbutanoate:NADP+ oxidoreductase (isomerizing), EC 1.1.1.86
   H(+) + 3-hydroxy-3-methyl-2-oxobutanoate + NADPH <-> NADP(+) + 2,3-dihydroxy-3-methylbutanoate  (intracellular)
   Genes: CLS_19570

17. pyruvate:pyruvate acetaldehydetransferase (decarboxylating), EC 2.2.1.6, 4.1.3.18
   H(+) + 2 pyruvate <-> CO(2) + 2-acetyllactate  (intracellular)
   Genes: CLS_02720 or CLS_14090 or CLS_19560

18. 2-Acetolactate methylmutase, EC 1.1.1.86, 5.4.99.3
   3-hydroxy-3-methyl-2-oxobutanoate <-> 2-acetyllactate  (intracellular)
   Genes: CLS_19570

19. R01652, EC 1.1.1.85
   H(+) + (2S)-2-isopropyl-3-oxosuccinate(2-) <-> CO(2) + 4-methyl-2-oxopentanoate  (intracellular)
   Genes: CLS_14060

20. L-threonine ammonia-lyase (2-oxobutanoate-forming), EC 4.3.1.19
   NH4(+) + 2-oxobutanoate <-> L-threonine zwitterion  (intracellular)
   Genes: CLS_24610

21. acetyl-CoA:3-methyl-2-oxobutanoate C-acetyltransferase (thioester-hydrolysing, carboxymethyl-forming), EC 2.3.3.13, 4.1.3.12
   H2O + acetyl-CoA(4-) + 3-methyl-2-oxobutanoate <-> H(+) + CoA + (2S)-2-isopropylmalate(2-)  (intracellular)
   Genes: CLS_11520

22. (R)-2-Methylmalate hydro-lyase, EC 4.2.1.35
   H2O + citraconate(2-) <-> D-citramalate(2-)  (intracellular)
   Genes: CLS_19590 or CLS_19600

Genes: CLS_24610, CLS_28610, CLS_19590, CLS_19600, CLS_14060, CLS_19570, CLS_11520, CLS_02720, CLS_14090, CLS_19560

Subsystem: Valine, leucine and isoleucine biosynthesis